XMP biosynthesis via de novo pathway in Chromohalobacter beijerinckii

Class: Purine metabolism. Proteins placed by automatic annotation (unreviewed entries).

Sub-pathway: XMP from IMP
Step 1 of 1: IMP dehydrogenase (EC 1.1.1.205). Genes: guaB (BTW10_11475, A0A1Q8TBN9)
  IMP + NAD(+) + H2O = XMP + NADH + H(+) [RHEA:11708]
